Inositol phosphate metabolism - Lysobacter soli
KEGG pathway lsol00562
Organism: Lysobacter soli (Prokaryotes > Bacteria > other Gammaproteobacteria > Lysobacter)
Genes are placed on KEGG's reference pathway by orthology. The organism may not use every step.
Class: Metabolism > Carbohydrate metabolism

[Reactions]
1D-myo-Inositol 3-phosphate => myo-Inositol. 1D-myo-Inositol 3-phosphate + H2O <=> myo-Inositol + Orthophosphate (R01187, EC 3.1.3.25). Catalysed by myo-inositol-1(or 4)-monophosphatase: GOY17_13670.
Inositol 1-phosphate => myo-Inositol. Inositol 1-phosphate + H2O <=> myo-Inositol + Orthophosphate (R01185, EC 3.1.3.25). Catalysed by myo-inositol-1(or 4)-monophosphatase: GOY17_13670.
Glycerone phosphate => D-Glyceraldehyde 3-phosphate. D-Glyceraldehyde 3-phosphate <=> Glycerone phosphate (R01015, EC 5.3.1.1). Catalysed by triosephosphate isomerase (TIM): GOY17_07085.
myo-Inositol 4-phosphate => myo-Inositol. myo-Inositol 4-phosphate + H2O <=> myo-Inositol + Orthophosphate (R01186, EC 3.1.3.25). Catalysed by myo-inositol-1(or 4)-monophosphatase: GOY17_13670.
Phytic acid => D-myo-Inositol 1,2,4,5,6-pentakisphosphate. Phytic acid + H2O <=> D-myo-Inositol 1,2,4,5,6-pentakisphosphate + Orthophosphate (R03371, EC 3.1.3.8). Catalysed by 3-phytase: GOY17_13720, GOY17_14900.
D-Glucose 6-phosphate <=> 1D-myo-Inositol 3-phosphate (R07324, EC 5.5.1.4). Catalysed by myo-inositol-1-phosphate synthase: GOY17_06195.

[Compounds on the reference map, across all species]
Acetyl-CoA; D-Glucose 6-phosphate; Glycerone phosphate; D-Glyceraldehyde 3-phosphate; myo-Inositol; D-Glucuronate; 3-Oxopropanoate; D-Tagaturonate; 1,2-Diacyl-sn-glycerol; 2,4,6/3,5-Pentahydroxycyclohexanone; Inositol 1-phosphate; 1-Phosphatidyl-D-myo-inositol; Phytic acid; 1D-myo-Inositol 1,4-bisphosphate; 1D-myo-Inositol 1,3,4-trisphosphate; D-myo-Inositol 1,4,5-trisphosphate; 1D-myo-Inositol 1,3,4,5-tetrakisphosphate; 1-Phosphatidyl-1D-myo-inositol 4-phosphate; 1D-myo-Inositol 1,3,4,5,6-pentakisphosphate; myo-Inositol 4-phosphate; D-Bornesitol; L-Bornesitol; 1D-myo-Inositol 3-phosphate; D-myo-Inositol 1,3-bisphosphate; D-myo-Inositol 3,4-bisphosphate; 3D-3,5/4-Trihydroxycyclohexane-1,2-dione; 1D-myo-Inositol 1,3,4,6-tetrakisphosphate; 1D-myo-Inositol 3,4,5,6-tetrakisphosphate; 1-Phosphatidyl-1D-myo-inositol 3-phosphate; D-myo-Inositol 1,2,4,5,6-pentakisphosphate; Inositol 1,2,3,5,6-pentakisphosphate; 1-Phosphatidyl-D-myo-inositol 4,5-bisphosphate; Phosphatidylinositol-3,4,5-trisphosphate; scyllo-Inositol; 2-Deoxy-5-keto-D-gluconic acid; 2-Deoxy-5-keto-D-gluconic acid 6-phosphate; 1-Diphosinositol pentakisphosphate; 5-PP-InsP5; 1-Phosphatidyl-1D-myo-inositol 3,4-bisphosphate; 1D-myo-Inositol 1,4,5,6-tetrakisphosphate; 1-Phosphatidyl-1D-myo-inositol 3,5-bisphosphate; 1-Phosphatidyl-1D-myo-inositol 5-phosphate; 5-Deoxy-D-glucuronate; CDP-1L-myo-inositol; Bis(1L-myo-inositol)-3,1'-phosphate 1-phosphate; 1D-chiro-Inositol; 1-Keto-D-chiro-inositol; 1D-myo-Inositol 1,5-bis(diphosphate) 2,3,4,6-tetrakisphosphate; 3-Dehydro-scyllo-inosose; 5-Dehydro-L-gluconate

[Related pathways]
Glycolysis / Gluconeogenesis; Citrate cycle (TCA cycle); Pentose and glucuronate interconversions; Glycerophospholipid metabolism
